A KEGG organism pathway
Organism: Pieris rapae (cabbage white) (Eukaryotes > Animals > Insects > Lepidoptera)
Genes are placed on KEGG's reference pathway by orthology. The organism may not use every step.

Reaction sequence 1
1) D-Mannose => D-Mannose 6-phosphate. ATP + D-Mannose <=> ADP + D-Mannose 6-phosphate (R01326, EC 2.7.1.1). Catalysed by hexokinase: Hex-A (110993177), 110991605.
2) D-Mannose 6-phosphate <=> D-Mannose 1-phosphate (R01818, EC 5.4.2.8). Catalysed by phosphomannomutase: Pmm2 (111002366).
3) D-Mannose 1-phosphate => GDP-mannose. GTP + D-Mannose 1-phosphate <=> Diphosphate + GDP-mannose (R00885, EC 2.7.7.13). Catalysed by mannose-1-phosphate guanylyltransferase: Gmppb (110993014), Gmppa (110995564).

Reaction sequence 2
1) GDP-mannose => GDP-4-dehydro-6-deoxy-D-mannose. GDP-mannose <=> GDP-4-dehydro-6-deoxy-D-mannose + H2O (R00888, EC 4.2.1.47). Catalysed by GDPmannose 4,6-dehydratase: Gmd (110992926).
2) GDP-4-dehydro-6-deoxy-D-mannose => GDP-L-fucose. GDP-L-fucose + NADP+ <=> GDP-4-dehydro-6-deoxy-D-mannose + NADPH + H+ (R05692, EC 1.1.1.271). Catalysed by GDP-L-fucose synthase: Gmer (110994161).

Further reactions
D-Fructose 6-phosphate <=> D-Mannose 6-phosphate. D-Mannose 6-phosphate <=> D-Fructose 6-phosphate (R00772, EC 5.3.1.8). Catalysed by mannose-6-phosphate isomerase: Mpi (110992152).
D-Fructose => D-Fructose 6-phosphate. ATP + D-Fructose <=> ADP + D-Fructose 6-phosphate (R00760, EC 2.7.1.1). Catalysed by hexokinase: Hex-A, 110991605.
D-Fructose 6-phosphate => D-Fructose 1,6-bisphosphate. ATP + D-Fructose 6-phosphate <=> ADP + D-Fructose 1,6-bisphosphate (R00756, EC 2.7.1.11). Catalysed by 6-phosphofructokinase 1: Pfk (111004100).
D-Fructose 1,6-bisphosphate => D-Fructose 6-phosphate. D-Fructose 1,6-bisphosphate + H2O <=> D-Fructose 6-phosphate + Orthophosphate (R00762, EC 3.1.3.11). Catalysed by fructose-1,6-bisphosphatase I: fbp (111003194).
D-Fructose 1,6-bisphosphate <=> D-Glyceraldehyde 3-phosphate. D-Fructose 1,6-bisphosphate <=> Glycerone phosphate + D-Glyceraldehyde 3-phosphate (R01068, EC 4.1.2.13). Catalysed by fructose-bisphosphate aldolase, class I: Ald1 (110993173), 111004324.
D-Glyceraldehyde 3-phosphate <=> Glycerone phosphate (R01015, EC 5.3.1.1). Catalysed by triosephosphate isomerase (TIM): Tpi (111000899).
beta-D-Fructose 2,6-bisphosphate => D-Fructose 6-phosphate. beta-D-Fructose 2,6-bisphosphate + H2O <=> D-Fructose 6-phosphate + Orthophosphate (R00763, EC 3.1.3.46). Catalysed by 6-phosphofructo-2-kinase / fructose-2,6-biphosphatase 3: 110997702; 6-phosphofructo-2-kinase / fructose-2,6-biphosphatase 2: Pfrx (110997135).
D-Fructose 1-phosphate <=> Glycerone phosphate + D-Glyceraldehyde (R02568, EC 4.1.2.13). Catalysed by fructose-bisphosphate aldolase, class I: Ald1, 111004324.
beta-D-Fructose 2,6-bisphosphate => beta-D-Fructose 6-phosphate. beta-D-Fructose 2,6-bisphosphate + H2O <=> beta-D-Fructose 6-phosphate + Orthophosphate (R02731, EC 3.1.3.46). Catalysed by 6-phosphofructo-2-kinase / fructose-2,6-biphosphatase 3: 110997702.
D-Sorbitol <=> D-Fructose. D-Sorbitol + NAD+ <=> D-Fructose + NADH + H+ (R00875, EC 1.1.1.14). Catalysed by L-iditol 2-dehydrogenase: 111003581, 111003624.
D-Sorbitol <=> alpha-D-Glucose. D-Sorbitol + NADP+ <=> alpha-D-Glucose + NADPH + H+ (R01787, EC 1.1.1.21). Catalysed by aldehyde reductase: 110995022, 110996123.
alpha-D-Glucose <=> D-Fructose (R00878, EC 5.3.1.5). Catalysed by xylose isomerase: 111003483.
L-Fuconate => 2-Dehydro-3-deoxy-L-fuconate. L-Fuconate <=> 2-Dehydro-3-deoxy-L-fuconate + H2O (R03688, EC 4.2.1.68). Catalysed by L-fuconate dehydratase: 111003915.

This pathway is Fructose and mannose metabolism - Pieris rapae (cabbage white).
KEGG pathway prap00051
Class: Metabolism > Carbohydrate metabolism

Modules complete in this genome
GDP-L-Fuc biosynthesis, GDP-Man => GDP-L-Fuc (M01016)
GDP-Man biosynthesis, Man => GDP-Man (M01015)
GDP-Man biosynthesis, Fru-6P => GDP-Man (M01000)
